MapMan bin: Solute transport
Species: Oryza sativa Japonica Group
Database: MapMan bin assignment (MapMan store resource 541)
Identifier: 24
Child terms with annotated genes: Solute transport > primary active transport (188); Solute transport > carrier-mediated transport (897); Solute transport > channels (174); Solute transport > porins (16)

Solute transport > primary active transport (188):
LOC4323896, LOC4327731, LOC9269177, LOC4351612, LOC9266691, ACA1, LOC4341486, LOC_Os08g05690, LOC4339407, LOC4326699, LOC4349890, LOC4331853, LOC9272111, LOC4324268, LOC4352060, LOC4342153, LOC4327122, LOC4329623, LOC4328470, LOC4348734, LOC4345450, LOC4332752, LOC4338652, LOC4349927, LOC4335787,
LOC4346210, LOC9271365, LOC_Os09g16290, LOC4341778, LOC4337027, LOC4328480, LOC4347345, LOC4335177, LOC4345883, LOC9268765, LOC9270100, LOC4341405, LOC4332438, LOC4323865, LOC4329047, LOC4332449, LOC107276159, LOC4345437, LOC4342621, LOC107276580, LOC4337647, LOC4337574, LOC4337521, LOC4341751, LOC4341281,
LOC4330390, LOC4351449, LOC4340331, LOC4337284, LOC4341075, LOC4346436, LOC4352063, LOC4338405, LOC4327833, LOC4326846, LOC4331674, LOC4327727, LOC_Os08g05710, LOC4336970, LOC9268937, LOC4339984, LOC4340195, LOC4352332, LOC4331429, LOC4331044, LOC4343412, LOC4336810, LOC4324312, LOC4337173, LOC4346344,
LOC4327660, LOC4336883, LOC4337257, LOC4350436, LOC4339800, LOC4340298, LOC4327412, LOC_Os09g16449, LOC4347852, LOC9269190, LOC4326812, LOC4348993, LOC4325158, LOC107276397, LOC4333998, LOC9267724, LOC4331207, LOC_Os02g18700, LOC4337643, LOC4338738, LOC4335176, LOC4328458, LOC107276687, LOC4339122, LOC4328570,
LOC4338133, LOC4337645, LOC4324550, LOC4330438, LOC4348639, LOC4336625, LOC4334858, LOC4352910, LOC4349735, LOC4339511, LOC_Os02g21340, LOC_Os09g16458, LOC107275736, LOC4324471, LOC4342943, LOC4326284, LOC4346514, LOC4341328, LOC4331015, LOC4350361, LOC4341339, LOC124403964, LOC4345498, LOC4352664, LOC4350807,
LOC4336468, LOC4325290, LOC4328616, LOC4331281, LOC4348271, LOC_Os06g36650, LOC4326410, LOC4327460, LOC4341645, LOC4348218, LOC4340312, LOC4327728, LOC4348609, LOC4332270, LOC4349819, LOC4335014, LOC4336189, LOC4331814, LOC4344750, LOC4339199, LOC4328687, LOC4324720, LOC4337563, LOC4342783, LOC4327730,
LOC_Os03g54790, LOC_Os01g52560, LOC4338040, LOC_Os05g04610, LOC4350530, LOC107276389, LOC4329579, LOC4341902, LOC4352527, LOC4343172, LOC4337864, LOC4333770, LOC_Os03g20970, LOC_Os01g03144, LOC4334345, LOC4328702, LOC4328448, LOC4341120, LOC4331984, LOC4337176, LOC4324587, LOC4336912, LOC_Os10g08014, LOC4326649, LOC4323895,
LOC9268322, LOC_Os03g42020, LOC4332708, LOC4347344, LOC4332447, LOC4335132, LOC_Os04g49890, LOC4324305, LOC4345497, LOC4327166, LOC4328526, LOC4341775, LOC4331585

Solute transport > carrier-mediated transport (897):
LOC4338353, LOC107276046, LOC107276054, LOC4324758, LOC107276970, LOC9270724, LOC4325919, LOC4327703, LOC_Os05g28930, LOC9271735, LOC4348708, LOC4326984, LOC4325616, LOC4335985, LOC4333602, LOC4348864, LOC4338778, LOC4342198, LOC4341306, LOC9271816, LOC9270384, LOC4345968, LOC4352828, LOC4347193, LOC4351382,
LOC9271131, LOC4326880, LOC4348368, LOC_Os04g34640, LOC107276262, LOC4334722, LOC4347774, LOC4349708, LOC4338082, LOC4335634, LOC4341460, LOC4352409, LOC4349885, LOC4328650, LOC4326394, LOC4326831, LOC4331617, LOC4339130, LOC_Os06g21930, LOC_Os12g13790, LOC_Os08g42150, PHT4;3, LOC_Os02g52060, LOC_Os04g38010, LOC4327987,
LOC4347332, LOC4330140, LOC4337103, LOC4337242, LOC4340300, LOC_Os02g10230, LOC4337475, LOC4330195, LOC4352634, LOC4341611, LOC4349509, LOC4352835, LOC_Os01g65120, LOC4327491, LOC4338935, LOC4347968, LOC4324144, LOC4328781, LOC4349570, LOC4343427, LOC107277478, LOC4331671, LOC4343687, LOC4348283, LOC4335116,
LOC4336015, LOC4341421, LOC9270681, LOC4351877, LOC4347964, LOC4333545, LOC9268091, LOC4341088, LOC_Os05g27050, LOC107278554, LOC107275954, LOC4347809, LOC9266924, LOC4347211, LOC4349727, LOC4324947, LOC_Os01g40960, LOC107275930, LOC4344191, LOC4345461, LOC4348369, LOC4342074, LOC9268868, LOC4341470, LOC4344217,
LOC4337925, LOC_Os11g41870, LOC4336011, LOC107276316, LOC4326735, LOC4343729, LOC107275853, LOC4347556, LOC4331935, LOC4352225, LOC4325028, LOC4334572, LOC4342024, LOC4350385, LOC4338773, LOC4332954, LOC4339080, LOC4347702, LOC4333291, LOC4340560, LOC4340347, LOC4335113, LOC4330421, LOC4333366, LOC4338277,
LOC4343418, LOC4330274, LOC4348760, LOC4341095, LOC_Os12g03830, LOC4346932, LOC9271665, LOC107275647, LOC4346892, LOC4331221, LOC4351065, LOC4330257, LOC4350285, LOC4345471, LOC4337195, LOC4339137, LOC107277034, LOC4332825, LOC4336249, LOC4345517, LOC4340455, LOC4347971, LOC_Os02g58530, LOC4345846, LOC4330450,
LOC4351228, LOC9266735, LOC4346653, LOC4350494, LOC4334618, LOC4336377, LOC4349662, LOC4333667, LOC4345333, LOC4324996, LOC4347528, LOC4341287, LOC9267947, LOC9272362, LOC4328051, LOC4339849, LOC9268831, PHT4;1, LOC4331797, LOC4327515, LOC4352522, LOC4339994, LOC4352902, LOC4326365, LOC4347309,
LOC4345528, LOC4332049, LOC4333298, LOC4346901, LOC4329741, LOC112937603, LOC4324757, LOC107276655, LOC4337510, LOC4333289, LOC4331637, LOC4326348, LOC4333338, LOC4332795, LOC4324187, LOC4335602, LOC4324322, LOC4334018, LOC_Os12g15600, LOC4324999, LOC107275370, LOC9269174, LOC4324490, LOC4330894, LOC4331934,
LOC4350283, LOC4334447, LOC4333839, LOC4331483, LOC_Os10g34490, LOC4338777, LOC4335677, LOC4335983, LOC4352329, LOC107275818, LOC4345218, LOC4351384, LOC_Os07g47350, LOC4352906, LOC4346706, LOC4347418, LOC4350145, LOC4343728, LOC4333615, LOC4332510, LOC_Os05g33910, LOC4331958, LOC4346388, LOC4336246, LOC_Os08g05720,
LOC4330594, LOC9271195, LOC4329973, LOC4339758, LOC4342862, LOC_Os01g65140, LOC4336075, LOC107275597, LOC4352286, LOC4343251, LOC4339772, LOC_Os02g31980, LOC4344419, LOC4327424, LOC9268661, LOC4337277, LOC107276631, LOC4336012, LOC9270408, LOC9270263, LOC4345792, LOC4342978, LOC4352914, LOC4329548, LOC4327022,
LOC4351675, chrsy.fgenesh.mrna.37, LOC4328200, LOC4331904, LOC4345589, LOC107275292, LOC9266772, LOC4326209, LOC9272029, LOC4338224, LOC4336013, LOC4324003, LOC4326073, LOC9271552, LOC107276270, LOC4343318, LOC4344937, LOC107275824, LOC4352640, LOC4352132, LOC4330614, LOC4336852, LOC4336854, LOC4330689, LOC4352335,
LOC4326565, LOC4334522, LOC4336618, LOC4339930, LOC4348866, LOC4331269, LOC4336662, LOC4331542, LOC_Os12g31890, LOC4342011, HKT1;3, LOC9271385, LOC4333560, LOC4343669, LOC4349705, LOC9267831, LOC4329844, LOC4346342, LOC4343841, LOC4351718, LOC4344690, LOC4331184, LOC4344694, LOC4348621, LOC_Os12g44060,
LOC4333277, LOC4351027, LOC_Os12g06050, LOC4325822, LOC_Os06g21900, LOC4351058, LOC4336248, LOC4339710, LOC4328774, LOC4339571, LOC4338343, LOC4337908, LOC4325014, LOC4348916, LOC4330135, LOC4337190, LOC4324463, LOC4348741, LOC4327818, LOC9267767, LOC4352654, LOC4348245, LOC4331883, LOC4328344, LOC4352285,
LOC9272544, LOC4324944, LOC4340904, LOC4325917, LOC4325959, LOC4349644, LOC4330553, LOC_Os08g41370, LOC4324573, LOC4344923, LOC4343268, LOC4339962, LOC4325958, LOC9269046, LOC4347506, LOC4337235, LOC4336441, LOC4347061, LOC9267520, LOC9267339, LOC4338223, LOC_Os01g73810, LOC9270049, LOC4324749, LOC4325528,
LOC_Os11g06310, LOC4333970, LOC4332229, LOC_Os09g08440, LOC4325456, LOC4333288, LOC4336851, LOC4351426, LOC4325491, LOC4335836, LOC4330564, LOC4343600, LOC_Os09g16150, LOC4352928, HKT1;1, LOC4324368, LOC4344918, LOC4348257, LOC4347624, LOC4339755, LOC4339806, LOC4344834, LOC_Os11g04140, LOC4327757, LOC4352800,
LOC4337479, PHT4;2, LOC4338051, LOC4348111, LOC4352793, LOC107276484, LOC4346891, LOC4326360, LOC4348274, LOC_Os11g03500, LOC9271316, LOC4329742, LOC4327495, LOC4326342, LOC4327536, PHT4;7, LOC4329739, LOC4328077, LOC107276164, LOC4336724, LOC4328798, LOC4337433, LOC4332012, LOC4340751, LOC4331328,
LOC4330176, LOC4351432, LOC4326793, LOC4347459, LOC4336545, LOC4343254, LOC4326066, LOC4326732, LOC4351676, LOC4345939, LOC4327050, LOC4344527, LOC4335601, LOC_Os01g10240, LOC4342006, LOC4341736, LOC4337657, LOC4350505, LOC4324213, LOC107276535, LOC4329743, LOC4325538, HKT1;4, LOC4324989, LOC4348252,
LOC4339187, LOC9270974, LOC136351202, LOC4338671, LOC_Os03g17770, LOC4348706, LOC4333669, LOC9267032, LOC4336476, LOC4332125, LOC4325527, LOC4331884, LOC4349384, LOC4346111, LOC4331262, LOC4345789, LOC4337382, LOC9272592, LOC4347113, LOC4333307, LOC4345999, LOC4336122, LOC4330240, LOC4349716, LOC4327049,
LOC4338116, LOC4341302, LOC4350983, LOC4336031, LOC4352357, LOC4328999, LOC4337604, LOC4347112, LOC4339024, LOC4345598, LOC4331559, LOC_Os12g33060, LOC4349251, LOC4332819, LOC4324489, LOC4328052, LOC4325824, LOC4333804, LOC4338641, LOC4351535, LOC4343383, LOC4324568, LOC4330845, LOC4331635, LOC4334854,
LOC4344442, LOC4342775, LOC4342166, LOC4326725, LOC4348990, LOC4341650, LOC4350398, LOC4335676, LOC4339644, LOC_Os01g28980, LOC4333098, LOC9267257, LOC107275800, LOC4326627, LOC4324766, LOC4347321, LOC9270036, LOC_Os07g21960, LOC4345909, LOC4338844, LOC_Os02g01326, LOC4325737, LOC4336844, LOC4340095, LOC4342701,
LOC4326444, LOC4332542, LOC4330539, LOC4341225, LOC4339082, LOC4341285, LOC107276738, LOC4326343, LOC4330851, LOC4326820, LOC4337941, LOC4338948, LOC4346475, LOC4349712, LOC4342007, LOC9266436, LOC107276138, LOC107276905, LOC4339191, LOC4329486, LOC9266097, LOC107275890, LOC9270505, LOC4346138, LOC4338540,
LOC4336684, LOC4323905, LOC4344808, LOC4345841, LOC9267349, LOC4338691, LOC4337963, LOC4342334, LOC4330433, LOC4352546, LOC4328128, LOC4329356, LOC4346116, LOC4346567, LOC4330966, LOC4338191, LOC4342959, LOC4325183, LOC107276568, LOC4343602, LOC4324486, LOC_Os04g38660, LOC4327585, LOC4325015, LOC4336250,
LOC4346327, LOC4331932, chrsy.fgenesh.mrna.32, LOC4342782, LOC_Os05g01580, LOC4336804, LOC4339096, LOC4334129, LOC107276021, LOC4337241, LOC4345856, LOC4338446, LOC4347609, LOC4338107, LOC_Os08g20190, LOC9268232, LOC4336717, LOC4344457, LOC4332900, LOC9270824, LOC4349517, LOC4325526, LOC4328685, LOC4346338, LOC4329756,
LOC4325823, LOC107276699, LOC4324032, LOC4336017, LOC4330044, LOC4344605, LOC4349989, LOC4347320, LOC_Os12g03230, LOC4339878, LOC4332367, LOC4352905, LOC4352807, LOC4332478, LOC4342209, LOC4331946, LOC4337285, LOC4347097, LOC_Os03g40320, LOC4338880, LOC4345649, LOC4346918, LOC9269115, LOC4347753, LOC4348556,
LOC9269293, LOC4328577, LOC112935994, LOC_Os02g21009, LOC9268305, LOC4338878, LOC4334410, LOC4338847, PHT4;6, LOC4332182, LOC4345459, LOC4335666, LOC4336049, LOC4325092, LOC4347808, LOC_Os02g46860, LOC4339301, LOC_Os07g03910, LOC4347324, LOC4325804, LOC4342859, LOC4343575, LOC4336243, LOC107277804, LOC4344852,
LOC4336552, LOC4330368, LOC4343590, LOC4349562, LOC4345334, LOC4330310, LOC4324386, LOC4347844, LOC9271721, LOC_Os03g14915, LOC4338881, LOC4329464, LOC_Os09g20510, LOC4349512, LOC107276572, LOC4340580, LOC4337618, LOC4332069, LOC4337564, LOC4338779, LOC4340701, LOC4329484, LOC4334908, LOC4346797, LOC4327533,
LOC4331937, LOC107275911, LOC9266247, LOC4328078, LOC4340459, LOC4347965, LOC4350572, LOC134336364, LOC4340618, LOC9271734, LOC4327687, LOC4349793, LOC4336442, LOC_Os12g01820, LOC4325285, LOC9267261, LOC4351424, LOC9268677, LOC4343722, PHT4;5, LOC9271191, LOC4346626, LOC4348473, LOC4325094, LOC4344504,
LOC4346978, LOC4339879, LOC4331945, LOC4326923, LOC4333795, LOC4327682, LOC9266530, LOC9270493, LOC4345163, LOC4328550, LOC4348577, LOC4349134, LOC4340355, LOC4345272, LOC_Os08g41590, LOC107275739, LOC4345399, HKT2;4, LOC4336803, HKT2;1, LOC4331629, LOC4341805, LOC4351269, LOC4351444, LOC4341378,
LOC4332057, LOC4332333, LOC9270318, LOC4348651, LOC4352201, LOC4345544, LOC4339862, LOC107276672, LOC4331703, LOC4337811, LOC4339963, LOC4338391, LOC_Os07g34320, LOC107276477, PHT4;4, PIN1A, LOC9267291, LOC112936002, LOC4334620, LOC4338457, LOC4328379, LOC4346153, LOC4324249, LOC4336445, LOC4337694,
LOC_Os07g34340, LOC4338524, LOC107275645, LOC4346061, LOC4327644, LOC107275755, LOC_Os10g37920, LOC4344288, LOC4333744, LOC4332079, LOC4331178, LOC4351831, LOC4335899, LOC4340305, LOC_Os12g03920, LOC9269491, LOC4333528, LOC4348107, LOC4349516, LOC4340561, LOC4333044, LOC4329678, LOC4330372, LOC4336461, LOC4331414,
LOC4340559, LOC4336526, LOC4329977, LOC4341175, LOC4336546, LOC9269996, LOC4343558, LOC4326904, LOC4330525, LOC4343603, LOC107277983, LOC4344567, LOC4335838, LOC4336318, LOC4349540, LOC4331389, LOC4347248, LOC4328874, LOC9269916, LOC4341591, LOC4351533, LOC4350836, LOC4342689, LOC4341132, LOC9271394,
LOC9270401, LOC9271317, LOC4327371, LOC_Os01g36590, LOC4342752, LOC_Os09g08030, LOC4343574, LOC4336298, LOC4325457, LOC4336451, LOC4351427, LOC4333501, LOC4343051, LOC4350683, LOC4336971, LOC4326945, LOC4352922, LOC4352231, LOC4338851, LOC4352325, LOC4325577, LOC4349818, LOC4329489, LOC4347806, LOC4348440,
LOC4349339, LOC4341093, LOC4343344, LOC_Os10g42299, LOC_Os07g08300, LOC4342602, LOC9272586, LOC4344407, LOC4340073, LOC136356407, LOC4332347, LOC4336950, LOC_Os02g39750, LOC9270697, LOC4329914, LOC4349520, LOC4348740, LOC107275888, LOC_Os12g03950, LOC4337504, LOC_Os03g25840, LOC4352342, LOC4324220, LOC4352600, LOC4336979,
LOC4325409, LOC107276436, LOC4332183, LOC4335932, LOC4330161, LOC9271666, LOC4335115, LOC107275943, LOC4334148, LOC4326868, LOC4342343, LOC4337945, HKT2;3, LOC9268870, LOC_Os11g04020, LOC4341862, LOC4352779, LOC4324648, NCL1, LOC4331286, LOC4345559, LOC4340724, LOC4331090, LOC4349770, LOC4337431,
LOC4336065, LOC4329093, LOC4331634, LOC_Os07g01070, LOC4346184, LOC_Os05g33450, LOC_Os09g08270, LOC107277989, LOC9271373, LOC9272318, LOC4331825, LOC4339979, LOC4331775, LOC4325974, LOC4335729, LOC4343573, LOC4343123, LOC4328656, LOC107276819, LOC4333287, LOC4332901, LOC4330303, LOC4351361, LOC4337441, LOC4351248,
LOC4337418, LOC4347862, LOC4333296, LOC4349293, LOC_Os03g25869, LOC4324697, LOC4324848, LOC4343425, LOC_Os08g31960, LOC4352000, LOC4330252, LOC4342413, LOC4346253, LOC4325928, LOC4327021, LOC4327977, LOC4351717, LOC4341096, LOC4349995, LOC_Os06g42030, LOC4336889, LOC4337417

Solute transport > channels (174):
LOC4351579, LOC9268673, LOC4349276, LOC107278274, LOC4330322, LOC4339240, LOC4330248, LOC4338867, LOC_Os04g02720, LOC4347173, LOC4332668, LOC9271597, LOC4327877, LOC4333741, LOC4325432, LOC4324276, LOC107275808, LOC107275886, LOC4331318, LOC4337181, LOC4342213, LOC4328089, LOC4326677, LOC4352550, LOC107275769,
LOC4344586, LOC4336365, LOC4324653, LOC4325361, LOC4333702, LOC4327434, LOC4325143, LOC4340720, LOC4347123, LOC4340354, LOC107275786, LOC4348981, LOC4339064, LOC4327489, LOC4335955, LOC4324927, LOC_Os06g08910, LOC107276403, LOC4324303, LOC4340558, LOC4324611, LOC4328814, LOC_Os01g52070, LOC9270874, DTE1,
LOC4327433, LOC4341687, LOC4330288, LOC4334717, LOC4327675, LOC4325771, LOC4327074, LOC4332162, LOC107276042, LOC4343413, LOC4334067, LOC4342407, LOC9269324, LOC4328912, LOC4328864, LOC4325272, LOC4352647, LOC4349639, LOC107275732, LOC_Os06g08930, LOC4349429, LOC4330882, LOC4324377, LOC4336655, LOC4326119,
LOC4351363, LOC4338163, LOC4334172, LOC_Os10g34000, LOC4340941, LOC4349511, LOC4349038, LOC4331553, LOC_Os07g26640, LOC4340924, LOC4329968, LOC4331608, LOC_Os06g13730, LOC4335813, LOC4324277, LOC_Os12g10280, LOC4333968, LOC4347834, LOC4330041, LOC_Os06g33600, LOC4343119, LOC4343122, LOC4339808, LOC4336424, LOC4336733,
LOC4340363, LOC4338696, LOC4338071, LOC4330207, LOC4341854, LOC4331194, LOC4343121, LOC4342565, LOC4326245, LOC4326745, LOC4330967, LOC107277679, LOC4324600, LOC4336755, LOC4336695, LOC4336464, TIP5;1, LOC4324988, LOC4336308, LOC_Os06g08880, LOC107277383, LOC4336790, LOC4331550, LOC4324937, LOC4340653,
LOC4329628, LOC107276707, LOC107277569, LOC9267556, LOC9271287, LOC4326412, LOC4342051, LOC4336319, LOC4330008, LOC4338125, LOC4342180, LOC4324936, LOC4340431, LOC4340443, LOC4341189, LOC9271501, LOC_Os09g31160, LOC_Os06g33610, LOC4334137, LOC4339749, LOC4349462, LOC4330959, LOC4330713, LOC4330007, LOC9271041,
LOC4334751, LOC4333569, LOC4331717, LOC4330259, LOC4330049, LOC4347125, LOC4352878, LOC4338846, LOC107275670, LOC4331673, LOC4324610, LOC4346662, LOC107275756, LOC4347729, LOC4347126, LOC9270461, LOC4334873, LOC4335226, LOC4325560, LOC4327867, LOC_Os06g09050, LOC9268111, LOC9269583, LOC107276345

Solute transport > porins (16):
- LOC107276982 (uncharacterized LOC107276982)
- LOC4325576 (mitochondrial outer membrane protein porin 4)
- LOC4327665 (mitochondrial outer membrane protein porin 3-like)
- LOC4329941 (outer envelope pore protein 37, chloroplastic)
- LOC4331258 (outer envelope pore protein 21, chloroplastic-like)
- LOC4331331 (UPF0548 protein At2g17695)
- LOC4331551 (mitochondrial outer membrane protein porin 6-like)
- LOC4331978 (mitochondrial outer membrane protein porin 5-like)
- LOC4334833 (outer envelope pore protein 24, chloroplastic-like)
- LOC4334967 (UPF0548 protein At2g17695)
- LOC4339446 (mitochondrial outer membrane protein porin 2-like)
- LOC4346004 (uncharacterized LOC4346004)
- LOC4351810 (outer envelope pore protein 37, chloroplastic)
- LOC9271668 (uncharacterized LOC9271668)
- LOC_Os04g43080
- LOC_Os09g19734
